A KEGG organism pathway
Organism: Talpa occidentalis (Iberian mole) (Eukaryotes > Animals > Mammals > Eulipotyphla)
Projected from a reference pathway through KEGG orthologs, so not all of it need apply to this organism.

Interactions and regulation (reference wiring, genes placed by orthology)
Key: -> activation, -| inhibition, => induced expression, =| repressed expression, --- binding, -+- dissociation, ..> indirect effect, -/- lost interaction, ... state change.
Calcium cation -> CASR
CASR -> GNAI3/GNAI1/GNAI2; GNA11/119232758 [GNAQ]
GNAI3/GNAI1/GNAI2 -| ADCY1 group (ADCY1, ADCY2, ADCY3, ADCY4, ADCY5, ADCY6, ADCY7, ADCY8, ADCY9)
ADCY1 group -> 3',5'-Cyclic AMP
GNA11/119232758 [GNAQ] -> PLCB4 group (PLCB4, PLCB1, PLCB2, PLCB3)
PLCB4 group -> D-myo-Inositol 1,4,5-trisphosphate
D-myo-Inositol 1,4,5-trisphosphate -> ITPR1/ITPR2/ITPR3
GCM1 => PTH
MAFB => PTH
GATA3 => PTH
SP1 => PTH
FGF23 -> FGFR1
FGFR1 --- KL
Calcitriol -> VDR
VDR =| PTH
MAPK1/MAPK3 -> EGR1
EGR1 =| PTH
the complex of FGFR1 + KL -> MAPK1/MAPK3 (indirect effect)
MAPK1/MAPK3 -> SGK1 (phosphorylation)
MAPK1/MAPK3 -| 119248104 [CYP27B1] (indirect effect)
MAPK1/MAPK3 -> 119254587 [CYP24A1] (indirect effect)
SGK1 -> WNK4/WNK2/WNK1; NHERF1 (phosphorylation)
WNK4/WNK2/WNK1 -> TRPV5; STK39/OXSR1 (phosphorylation)
STK39/OXSR1 -> SLC12A3 (phosphorylation)
Calcium cation -> PRKCA/PRKCB/PRKCG
PRKCA/PRKCB/PRKCG -> TRPV5; NHERF1 (phosphorylation)
SLC34A3 group (SLC34A3, SLC34A1, 119261059 [SLC34A], 119261100 [SLC34A], 119261308 [SLC34A]) --- NHERF1
PTH -> PTH1R
PTH1R -> ARRB2/ARRB1; GNA11/119232758 [GNAQ]; 119236959 [GNAS]/119236970 [GNAS]; GNA12/GNA13; GNAI3/GNAI1/GNAI2
PLCB4 group -> Diacylglycerol
Diacylglycerol -> PRKCA/PRKCB/PRKCG
GNA12/GNA13 -> ARHGEF1/ARHGEF11/AKAP13
ARHGEF1/ARHGEF11/AKAP13 -> RHOA/119242628 [RHOA]
RHOA/119242628 [RHOA] -> PLD2/PLD1
119236959 [GNAS]/119236970 [GNAS] -> ADCY1 group
3',5'-Cyclic AMP -> PRKACB/PRKACA
PRKACB/PRKACA -> 119248104 [CYP27B1] (indirect effect)
PRKACB/PRKACA -| 119254587 [CYP24A1]; MEF2A/MEF2C/MEF2D (indirect effect)
PRKACB/PRKACA -> TRPV5; NHERF1; NACA/119248155 [EGD2]; CREB1 group (CREB1, ATF2, CREB3, CREB3L4, CREB3L3, CREB3L2, CREB3L1, ATF4, CREB5, ATF6B, 119246923 [CREB3]); RUNX2 (phosphorylation)
PRKACB/PRKACA => NR4A2 (indirect effect)
NR4A2 => FGF23
MEF2A/MEF2C/MEF2D => SOST
RUNX2 => MMP13
CREB1 group => TNFSF11; BCL2; CDKN1A; FOS
ARRB2/ARRB1 -> ARAF/BRAF/RAF1
ARAF/BRAF/RAF1 -> MAP2K1 (phosphorylation)
MAP2K1 -> MAPK1/MAPK3 (phosphorylation)
GNAI3/GNAI1/GNAI2 -> MMP14 group (MMP14, MMP15, MMP16, MMP17, MMP24, MMP25)
MMP14 group -> HBEGF
HBEGF -> EGFR
EGFR -> MAPK1/MAPK3 (indirect effect)
PTHLH -> PTH1R
the complex of NACA/119248155 [EGD2] + JUND => BGLAP; LRP6/LRP5
FOS --- RUNX2

Genes
PLD2 (119231104): phospholipase D2 isoform X1 [K01115; EC 3.1.4.4]
PLD1 (119257286): phospholipase D1 isoform X1 [K01115; EC 3.1.4.4]
BCL2 (119243742): apoptosis regulator Bcl-2 [K02161]
PRKCA (119231758): protein kinase C alpha type [K02677; EC 2.7.11.13]
LRP6 (119247705): low-density lipoprotein receptor-related protein 6 isoform X1 [K03068]
LRP5 (119249886): low-density lipoprotein receptor-related protein 5 [K03068]
NACA (119248071): nascent polypeptide-associated complex subunit alpha [K03626]
119248155: nascent polypeptide-associated complex subunit alpha [K03626]
PRKACB (119236720): cAMP-dependent protein kinase catalytic subunit beta isoform X2 [K04345; EC 2.7.11.11]
PRKACA (119241031): cAMP-dependent protein kinase catalytic subunit alpha isoform X1 [K04345; EC 2.7.11.11]
GNA12 (119241629): guanine nucleotide-binding protein subunit alpha-12 [K04346]
EGFR (119231744): epidermal growth factor receptor isoform X1 [K04361; EC 2.7.10.1]
FGFR1 (119257820): fibroblast growth factor receptor 1 isoform X4 [K04362; EC 2.7.10.1]
BRAF (119247810): serine/threonine-protein kinase B-raf isoform X1 [K04365; EC 2.7.11.1]
RAF1 (119255730): RAF proto-oncogene serine/threonine-protein kinase isoform X1 [K04366; EC 2.7.11.1]
MAP2K1 (119238768): dual specificity mitogen-activated protein kinase kinase 1 isoform X1 [K04368; EC 2.7.12.2]
MAPK1 (119234388): mitogen-activated protein kinase 1 [K04371; EC 2.7.11.24]
MAPK3 (119241775): LOW QUALITY PROTEIN: mitogen-activated protein kinase 3 [K04371; EC 2.7.11.24]
ATF4 (119247241): cyclic AMP-dependent transcription factor ATF-4 [K04374]
FOS (119238328): protein c-Fos [K04379]
ARRB2 (119232829): beta-arrestin [K04439]
ARRB1 (119255631): beta-arrestin [K04439]
JUND (119240045): transcription factor JunD [K04449]
ATF2 (119255950): cyclic AMP-dependent transcription factor ATF-2 [K04450]
MEF2C (119260280): MADS-box transcription enhancer factor 2C [K04454]
119242628: transforming protein RhoA-like [K04513]
RHOA (119260155): transforming protein RhoA [K04513]
PTH1R (119259250): parathyroid hormone receptor 1 [K04585]
CASR (119257474): calcium-sensing receptor [K04612]
GNAI3 (119235137): guanine nucleotide-binding protein G(i) subunit alpha-3 [K04630]
GNAI1 (119244853): guanine nucleotide-binding protein G(i) subunit alpha-1 isoform X1 [K04630]
GNAI2 (119260497): guanine nucleotide-binding protein G(i) subunit alpha-2 [K04630]
119236959: LOW QUALITY PROTEIN: guanine nucleotide-binding protein G(s) subunit alpha isoforms XLas-like [K04632]
119236970: neuroendocrine secretory protein 55-like [K04632]
119232758: guanine nucleotide-binding protein G(q) subunit alpha [K04634]
GNA11 (119240551): guanine nucleotide-binding protein subunit alpha-11 [K04635]
GNA13 (119233057): guanine nucleotide-binding protein subunit alpha-13 [K04639]
SP1 (119247989): transcription factor Sp1 [K04684]
ITPR1 (119255045): inositol 1,4,5-trisphosphate receptor type 1 [K04958]
ITPR2 (119247621): inositol 1,4,5-trisphosphate receptor type 2 isoform X1 [K04959]
ITPR3 (119252349): inositol 1,4,5-trisphosphate receptor type 3 isoform X1 [K04960]
TRPV5 (119248008): transient receptor potential cation channel subfamily V member 5 isoform X1 [K04974]
PTH (119254579): parathyroid hormone [K05261]
TNFSF11 (119259662): tumor necrosis factor ligand superfamily member 11 [K05473]
PLCB4 (119232648): 1-phosphatidylinositol 4,5-bisphosphate phosphodiesterase beta-4 [K05858; EC 3.1.4.11]
PLCB1 (119232657): 1-phosphatidylinositol 4,5-bisphosphate phosphodiesterase beta-1 isoform X6 [K05858; EC 3.1.4.11]
PLCB2 (119238483): 1-phosphatidylinositol 4,5-bisphosphate phosphodiesterase beta-2 [K05858; EC 3.1.4.11]
PLCB3 (119250024): 1-phosphatidylinositol 4,5-bisphosphate phosphodiesterase beta-3 [K05858; EC 3.1.4.11]
CREB1 (119256146): cyclic AMP-responsive element-binding protein 1 isoform X1 [K05870]
CDKN1A (119252397): cyclin-dependent kinase inhibitor 1 [K06625]
119254587: 1,25-dihydroxyvitamin D(3) 24-hydroxylase, mitochondrial isoform X1 [K07436; EC 1.14.15.16]
119248104: LOW QUALITY PROTEIN: 25-hydroxyvitamin D-1 alpha hydroxylase, mitochondrial [K07438; EC 1.14.15.18]
MMP14 (119238905): matrix metalloproteinase-14 [K07763; EC 3.4.24.80]
MMP13 (119239978): collagenase 3 [K07994; EC 3.4.24.-]
MMP15 (119249254): matrix metalloproteinase-15 (membrane-inserted) [K07995; EC 3.4.24.-]
MMP16 (119249590): matrix metalloproteinase-16 (membrane-inserted) [K07996; EC 3.4.24.-]
MMP17 (119244215): matrix metalloproteinase-17 (membrane-inserted) [K07997; EC 3.4.24.-]
MMP24 (119233733): matrix metalloproteinase-24 (membrane-inserted) [K08002; EC 3.4.24.-]
MMP25 (119242375): matrix metalloproteinase-25 (membrane-inserted) [K08003; EC 3.4.24.-]
ADCY1 (119231485): adenylate cyclase type 1 isoform X1 [K08041; EC 4.6.1.1]
ADCY2 (119260631): adenylate cyclase type 2 isoform X1 [K08042; EC 4.6.1.1]
ADCY3 (119259500): adenylate cyclase type 3 [K08043; EC 4.6.1.1]
ADCY4 (119238960): adenylate cyclase type 4 isoform X1 [K08044; EC 4.6.1.1]
ADCY5 (119257456): adenylate cyclase type 5 [K08045; EC 4.6.1.1]
ADCY6 (119247875): adenylate cyclase type 6 isoform X2 [K08046; EC 4.6.1.1]
ADCY7 (119249160): adenylate cyclase type 7 [K08047; EC 4.6.1.1]
ADCY8 (119237825): adenylate cyclase type 8 isoform X1 [K08048; EC 4.6.1.1]
ADCY9 (119241983): adenylate cyclase type 9 [K08049; EC 4.6.1.1]
HBEGF (119243399): heparin-binding EGF-like growth factor [K08523]
RXRA (119231234): retinoic acid receptor RXR-alpha [K08524]
RXRB (119252328): retinoic acid receptor RXR-beta isoform X1 [K08525]
RXRG (119242278): retinoic acid receptor RXR-gamma [K08526]
VDR (119247595): vitamin D3 receptor [K08539]
NR4A2 (119255845): nuclear receptor subfamily 4 group A member 2 [K08558]
STK39 (119255895): STE20/SPS1-related proline-alanine-rich protein kinase isoform X4 [K08835; EC 2.7.11.1]
OXSR1 (119258043): serine/threonine-protein kinase OSR1 isoform X1 [K08835; EC 2.7.11.1]
ARAF (119246187): serine/threonine-protein kinase A-Raf [K08845; EC 2.7.11.1]
WNK4 (119230414): serine/threonine-protein kinase WNK4 [K08867; EC 2.7.11.1]
WNK2 (119232781): LOW QUALITY PROTEIN: serine/threonine-protein kinase WNK2 [K08867; EC 2.7.11.1]
WNK1 (119247844): LOW QUALITY PROTEIN: serine/threonine-protein kinase WNK1 [K08867; EC 2.7.11.1]
MAFB (119254327): transcription factor MAFB [K09036]
CREB5 (119243789): cyclic AMP-responsive element-binding protein 5 isoform X3 [K09047]
CREB3 (119232783): cyclic AMP-responsive element-binding protein 3 [K09048]
CREB3L4 (119235594): cyclic AMP-responsive element-binding protein 3-like protein 4 isoform X1 [K09048]
CREB3L3 (119239846): cyclic AMP-responsive element-binding protein 3-like protein 3 [K09048]
119246923: cyclic AMP-responsive element-binding protein 3 [K09048]
CREB3L2 (119247555): cyclic AMP-responsive element-binding protein 3-like protein 2 [K09048]
CREB3L1 (119255317): cyclic AMP-responsive element-binding protein 3-like protein 1 [K09048]
ATF6B (119252241): cyclic AMP-dependent transcription factor ATF-6 beta isoform X1 [K09049]
EGR1 (119242723): early growth response protein 1 [K09203]
MEF2A (119244330): MADS-box transcription enhancer factor 2A [K09260]
MEF2D (119237172): MADS-box transcription enhancer factor 2D [K09262]
RUNX2 (119252525): runt-related transcription factor 2 [K09278]
ARHGEF1 (119249370): Rho guanine nucleotide exchange factor 1 [K12330]
ARHGEF11 (119236221): Rho guanine nucleotide exchange factor 11 [K12331]
PDE4B (119235076): cAMP-specific 3',5'-cyclic phosphodiesterase 4B isoform X6 [K13293; EC 3.1.4.53]
PDE4A (119240946): cAMP-specific 3',5'-cyclic phosphodiesterase 4A isoform X1 [K13293; EC 3.1.4.53]
PDE4C (119241119): cAMP-specific 3',5'-cyclic phosphodiesterase 4C [K13293; EC 3.1.4.53]
119260262: cAMP-specific 3',5'-cyclic phosphodiesterase 4D isoform X1 [K13293; EC 3.1.4.53]
SGK1 (119252895): serine/threonine-protein kinase Sgk1 isoform X1 [K13302; EC 2.7.11.1]
NHERF1 (119230705): Na(+)/H(+) exchange regulatory cofactor NHE-RF1 [K13365]
SLC12A3 (119249222): solute carrier family 12 member 3 isoform X1 [K14426]
SLC34A3 (119232244): sodium-dependent phosphate transport protein 2C isoform X1 [K14683]
SLC34A1 (119236325): sodium-dependent phosphate transport protein 2A [K14683]
119261059: sodium-dependent phosphate transport protein 2B-like [K14683]
119261100: sodium-dependent phosphate transport protein 2B-like [K14683]
119261308: sodium-dependent phosphate transport protein 2B-like [K14683]
KL (119258830): klotho [K14756; EC 3.2.1.31]
AKAP13 (119244306): A-kinase anchor protein 13 [K16529]
SOST (119230442): sclerostin [K16834]
GATA3 (119244672): GATA-binding protein 3 [K17895]
PRKCB (119241818): protein kinase C beta type isoform X2 [K19662; EC 2.7.11.13]
PRKCG (119249714): protein kinase C gamma type [K19663; EC 2.7.11.13]
GCM1 (119253348): chorion-specific transcription factor GCM [K21598]
FGF23 (119248386): fibroblast growth factor 23 [K22428]
PTHLH (119247609): parathyroid hormone-related hormone [K22608]
BGLAP (119237022): osteocalcin [K22609]

This pathway is Parathyroid hormone synthesis, secretion and action - Talpa occidentalis (Iberian mole).
KEGG pathway tod04928
Class: Organismal Systems > Endocrine system
